(R)-noradrenaline biosynthesis in Oxyruncus cristatus

Class: Catecholamine biosynthesis. Proteins placed by automatic annotation (unreviewed entries).

Sub-pathway: (R)-noradrenaline from dopamine
Step 1 of 1: dopamine beta-monooxygenase (EC 1.14.17.1). Genes: Dbh (OXYCRI_R04712, A0A7L0ZJ99)
  dopamine + 2 L-ascorbate + O2 = (R)-noradrenaline + 2 monodehydro-L-ascorbate radical + H2O [RHEA:19117]
